Chlorophyll biosynthesis in Pauljensenia hongkongensis

Class: Porphyrin-containing compound metabolism. Proteins placed by automatic annotation (unreviewed entries).

Member: 3,8-divinyl protochlorophyllide a 8-vinyl-reductase (NADPH) (EC 1.3.1.75). Genes: BH719_02805 (A0A1D8B1A9)
  protochlorophyllide a + NADP(+) = 3,8-divinyl protochlorophyllide a + NADPH + H(+) [RHEA:48884]
